Glycine, serine and threonine metabolism - Streptomyces spongiicola
KEGG pathway sspo00260
Organism: Streptomyces spongiicola (Prokaryotes > Bacteria > Actinomycetota > Streptomyces)
Genes are placed on KEGG's reference pathway by orthology. The organism may not use every step.
Class: Metabolism > Amino acid metabolism

[Threonine biosynthesis, aspartate => homoserine => threonine (module M00018, complete in this genome)]
Step 1: L-Aspartate => 4-Phospho-L-aspartate. ATP + L-Aspartate <=> ADP + 4-Phospho-L-aspartate (R00480, EC 2.7.2.4). Catalysed by aspartate kinase: DDQ41_17245.
Step 2: 4-Phospho-L-aspartate => L-Aspartate 4-semialdehyde. L-Aspartate 4-semialdehyde + Orthophosphate + NADP+ <=> 4-Phospho-L-aspartate + NADPH + H+ (R02291, EC 1.2.1.11). Catalysed by aspartate-semialdehyde dehydrogenase: DDQ41_06850, DDQ41_17250.
Step 3: L-Aspartate 4-semialdehyde <=> L-Homoserine. L-Homoserine + NAD+ <=> L-Aspartate 4-semialdehyde + NADH + H+ (R01773, EC 1.1.1.3). Catalysed by homoserine dehydrogenase: DDQ41_19825. Alternatively: L-Homoserine + NADP+ <=> L-Aspartate 4-semialdehyde + NADPH + H+ (R01775, EC 1.1.1.3). Catalysed by homoserine dehydrogenase: DDQ41_19825.
Step 4: L-Homoserine => O-Phospho-L-homoserine. ATP + L-Homoserine <=> ADP + O-Phospho-L-homoserine (R01771, EC 2.7.1.39). Catalysed by homoserine kinase: DDQ41_19835.
Step 5: O-Phospho-L-homoserine => L-Threonine. O-Phospho-L-homoserine + H2O <=> L-Threonine + Orthophosphate (R01466, EC 4.2.3.1). Catalysed by threonine synthase: DDQ41_13875, DDQ41_19830, DDQ41_22455.

[Betaine biosynthesis, choline => betaine (module M00555, complete in this genome)]
Step 1: Choline => Betaine aldehyde. Choline + Oxygen <=> Betaine aldehyde + Hydrogen peroxide (R01022, EC 1.1.3.17). Catalysed by choline oxidase: DDQ41_09845.
Step 2: Betaine aldehyde => Betaine. Betaine aldehyde + NAD+ + H2O <=> Betaine + NADH + 2 H+ (R02565, EC 1.2.1.8). Catalysed by betaine-aldehyde dehydrogenase: DDQ41_09840, DDQ41_21330, DDQ41_23825, DDQ41_23850, DDQ41_25750. Alternatively: Betaine aldehyde + NADP+ + H2O <=> Betaine + NADPH + 2 H+ (R02566, EC 1.2.1.8). Catalysed by betaine-aldehyde dehydrogenase: DDQ41_09840, DDQ41_21330, DDQ41_23825, DDQ41_23850, DDQ41_25750. Alternatively: Betaine aldehyde + Oxygen + H2O <=> Betaine + Hydrogen peroxide (R08211, EC 1.1.3.17). Catalysed by choline oxidase: DDQ41_09845.

[Serine biosynthesis, glycerate-3P => serine (module M00020, complete in this genome)]
Step 1: 3-Phospho-D-glycerate <=> 3-Phosphonooxypyruvate. 3-Phospho-D-glycerate + NAD+ <=> 3-Phosphonooxypyruvate + NADH + H+ (R01513, EC 1.1.1.95). Catalysed by D-3-phosphoglycerate dehydrogenase / 2-oxoglutarate reductase: DDQ41_14905, DDQ41_20540.
Step 2: 3-Phosphonooxypyruvate <=> O-Phospho-L-serine. O-Phospho-L-serine + 2-Oxoglutarate <=> 3-Phosphonooxypyruvate + L-Glutamate (R04173, EC 2.6.1.52). Catalysed by phosphoserine aminotransferase: serC (DDQ41_13455).
Step 3: O-Phospho-L-serine => L-Serine. O-Phospho-L-serine + H2O <=> L-Serine + Orthophosphate (R00582, EC 3.1.3.3). Catalysed by phosphoserine phosphatase: serB (DDQ41_05470).

[Glycine cleavage system (module M00621, complete in this genome)]
Step 1: Glycine + Lipoylprotein <=> [Protein]-S8-aminomethyldihydrolipoyllysine + CO2 (R03425, EC 1.4.4.2). Catalysed by glycine cleavage system P protein (glycine dehydrogenase): gcvP (DDQ41_10970).
Step 2: [Protein]-S8-aminomethyldihydrolipoyllysine + Tetrahydrofolate <=> Dihydrolipoylprotein + 5,10-Methylenetetrahydrofolate + Ammonia (R04125, EC 2.1.2.10). Catalysed by glycine cleavage system T protein (aminomethyltransferase): gcvT (DDQ41_20360).
Step 3: Dihydrolipoylprotein => Lipoylprotein. Dihydrolipoylprotein + NAD+ <=> Lipoylprotein + NADH + H+ (R03815, EC 1.8.1.4). Catalysed by dihydrolipoyl dehydrogenase: lpdA (DDQ41_03590).
Step 4: From the substrate of step 2: Glycine + Tetrahydrofolate => Ammonia + 5,10-Methylenetetrahydrofolate. Glycine + Tetrahydrofolate + NAD+ <=> 5,10-Methylenetetrahydrofolate + Ammonia + CO2 + NADH + H+ (R01221, EC 1.4.1.27). Catalysed by glycine cleavage system P protein (glycine dehydrogenase): gcvP; dihydrolipoyl dehydrogenase: lpdA; glycine cleavage system T protein (aminomethyltransferase): gcvT; glycine cleavage system H protein: gcvH (DDQ41_13055), gcvH (DDQ41_20355).

[Cysteine biosynthesis, homocysteine + serine => cysteine (module M00338, complete in this genome)]
Step 1: L-Serine + L-Homocysteine => L-Cystathionine. L-Serine + L-Homocysteine <=> L-Cystathionine + H2O (R01290, EC 4.2.1.22). Catalysed by cystathionine beta-synthase: DDQ41_00755, DDQ41_09045.
Step 2: L-Cystathionine <=> L-Cysteine. L-Cystathionine + H2O <=> L-Cysteine + Ammonia + 2-Oxobutanoate (R01001, EC 4.4.1.1). Catalysed by cystathionine gamma-lyase: DDQ41_15605.

[Ectoine biosynthesis, aspartate => ectoine (module M00033, partly present)]
Step 1: L-Aspartate => 4-Phospho-L-aspartate. Reaction R00480 (DDQ41_17245), as in step 1 of module M00018.
Step 2: 4-Phospho-L-aspartate => L-Aspartate 4-semialdehyde. Reaction R02291 (DDQ41_06850, DDQ41_17250), as in step 2 of module M00018.
Step 3: L-Aspartate 4-semialdehyde => L-2,4-Diaminobutanoate. L-Glutamate + L-Aspartate 4-semialdehyde <=> 2-Oxoglutarate + L-2,4-Diaminobutanoate (R06977, EC 2.6.1.76). Catalysed by diaminobutyrate-2-oxoglutarate transaminase: ectB (DDQ41_02130), DDQ41_24410.
Step 4: L-2,4-Diaminobutanoate => N(gamma)-Acetyldiaminobutyrate. Reaction R06978. No gene is listed for this step.
Step 5: N(gamma)-Acetyldiaminobutyrate => Ectoine. N(gamma)-Acetyldiaminobutyrate <=> H2O + Ectoine (R06979, EC 4.2.1.108). Catalysed by L-ectoine synthase: ectC (DDQ41_02135).

[Further reactions]
- Glycine <=> L-Serine. 5,10-Methylenetetrahydrofolate + Glycine + H2O <=> Tetrahydrofolate + L-Serine (R00945, EC 2.1.2.1). Catalysed by glycine hydroxymethyltransferase: DDQ41_19880, DDQ41_20350.
- L-Serine => Pyruvate. L-Serine <=> Pyruvate + Ammonia (R00220, EC 4.3.1.17, 4.3.1.19). Catalysed by L-serine dehydratase: DDQ41_20345; threonine dehydratase: DDQ41_21965, DDQ41_25530.
- L-2,4-Diaminobutanoate => 1,3-Diaminopropane. L-2,4-Diaminobutanoate <=> 1,3-Diaminopropane + CO2 (R07650, EC 4.1.1.86). Catalysed by L-2,4-diaminobutyrate decarboxylase: DDQ41_02635, DDQ41_07465.
- Ectoine => 5-Hydroxyectoine. Ectoine + 2-Oxoglutarate + Oxygen <=> 5-Hydroxyectoine + Succinate + CO2 (R08050, EC 1.14.11.55). Catalysed by ectoine hydroxylase: thpD (DDQ41_02140).
- L-Threonine <=> Glycine. L-Threonine <=> Glycine + Acetaldehyde (R00751, EC 4.1.2.48). Catalysed by threonine aldolase: DDQ41_10165.
- Glycine <=> L-2-Amino-3-oxobutanoic acid. Acetyl-CoA + Glycine <=> CoA + L-2-Amino-3-oxobutanoic acid (R00371, EC 2.3.1.29). Catalysed by glycine C-acetyltransferase: DDQ41_07275, DDQ41_30235.
- Glycine <=> L-Allothreonine. L-Allothreonine <=> Glycine + Acetaldehyde (R06171, EC 4.1.2.48). Catalysed by threonine aldolase: DDQ41_10165.
- L-Threonine => 2-Oxobutanoate. L-Threonine <=> 2-Oxobutanoate + Ammonia (R00996, EC 4.3.1.19). Catalysed by threonine dehydratase: DDQ41_21965, DDQ41_25530.
- L-Threonine => L-2-Amino-3-oxobutanoic acid. L-Threonine + NAD+ <=> L-2-Amino-3-oxobutanoic acid + NADH + H+ (R01465, EC 1.1.1.103). Catalysed by threonine 3-dehydrogenase: DDQ41_30230.
- L-Serine => L-Cysteine. L-Serine + Hydrogen sulfide <=> L-Cysteine + H2O (R00891, EC 4.2.1.22). Catalysed by cystathionine beta-synthase: DDQ41_00755, DDQ41_09045.
- L-Serine => Phosphatidylserine. CDP-diacylglycerol + L-Serine <=> CMP + Phosphatidylserine (R01800, EC 2.7.8.8). Catalysed by CDP-diacylglycerol---serine O-phosphatidyltransferase: pssA (DDQ41_27590).
- L-Serine => L-Tryptophan. L-Serine + Indoleglycerol phosphate <=> L-Tryptophan + D-Glyceraldehyde 3-phosphate + H2O (R02722, EC 4.2.1.20). Catalysed by tryptophan synthase alpha chain: DDQ41_02810; tryptophan synthase beta chain: trpB (DDQ41_02815).
- D-Glycerate => 2-Phospho-D-glycerate. D-Glycerate + ATP <=> 2-Phospho-D-glycerate + ADP (R08572, EC 2.7.1.165). Catalysed by glycerate 2-kinase: DDQ41_27555.
- 2-Phospho-D-glycerate <=> 3-Phospho-D-glycerate (R01518, EC 5.4.2.11). Catalysed by 2,3-bisphosphoglycerate-dependent phosphoglycerate mutase: DDQ41_14140.

[Modules complete in this genome]
- Serine biosynthesis, glycerate-3P => serine (M00020)
- Cysteine biosynthesis, homocysteine + serine => cysteine (M00338)
- Threonine biosynthesis, aspartate => homoserine => threonine (M00018)
- Betaine biosynthesis, choline => betaine (M00555)
- Glycine cleavage system (M00621)
